One subsystem of EMBL GEMs Scytonema tolypothrichoides VB 61278, a genome-scale metabolic model of Scytonema tolypothrichoides VB 61278: 73 reactions and 54 genes.
The model file names no subsystems; reactions are grouped by the subsystem or pathway that their identifiers have in BiGG, VMH, KEGG or MetaCyc, so a group may be only a fragment of its pathway.

- AMP + ATP <-> 2 ADP in the cytosol. Adenylate kinase (EC 2.7.4.3), encoded by WP_048868715.1.
- ATP -> CAMP + Diphosphate in the cytosol. Adenylate cyclase (EC 4.6.1.1), encoded by WP_048868064.1 or WP_048868591.1 or WP_048868758.1 or WP_048872778.1.
- CAMP + H2O -> AMP + H+ in the cytosol. 3',5'-cyclic-nucleotide phosphodiesterase (EC 3.1.4.53), encoded by WP_048869129.1.
- ADPribose + H2O -> AMP + 2 H+ + Alpha-D-Ribose 5-phosphate in the cytosol. ADPribose diphosphatase (EC 3.6.1.13), encoded by WP_048867151.1 or WP_048867488.1 or WP_048868702.1 or WP_048869188.1 or WP_048871771.1.
- Adenine + 5-Phospho-alpha-D-ribose 1-diphosphate -> AMP + Diphosphate in the cytosol. Adenine phosphoribosyltransferase (EC 2.4.2.8), encoded by WP_048868908.1.
- ATP + H+ + H2O -> ITP + Ammonium in the cytosol. ATP amine hydrolysis (spontaneous) (EC 3.5.4.18), spontaneous (no gene).
- H2O + ITP -> H+ + IDP + Phosphate in the cytosol. Nucleoside-triphosphatase (ITP) (EC 3.6.1.5), encoded by WP_048866983.1.
- H2O + ITP -> H+ + IMP + Diphosphate in the cytosol. Nucleoside triphosphate pyrophosphorylase (itp) (EC 3.6.1.8), encoded by WP_048871120.1.
- H2O + IMP -> Inosine + Phosphate in the cytosol. 5'-nucleotidase (IMP) (EC 3.1.3.5), encoded by WP_048867423.1.
- ATP + Inosine -> ADP + H+ + IMP in the cytosol. Insosine kinase (EC 2.7.1.73), no gene assigned.
- Cytosine + H+ + H2O -> Ammonium + Uracil in the cytosol. Cytosine deaminase (EC 3.5.4.1), encoded by WP_048867908.1 or WP_071654270.1.
- Phosphate + Uridine <-> Alpha-D-Ribose 1-phosphate + Uracil in the cytosol. Pyrimidine-nucleoside phosphorylase (uracil) (EC 2.4.2.3), encoded by WP_048868621.1.
- 5-Phospho-alpha-D-ribose 1-diphosphate + Uracil -> Diphosphate + UMP in the cytosol. Uracil phosphoribosyltransferase (EC 2.4.2.9), encoded by WP_048867689.1 or WP_048867775.1 or WP_048868826.1.
- H2O + UMP -> Phosphate + Uridine in the cytosol. 5'-nucleotidase (UMP) (EC 3.1.3.5), encoded by WP_048867423.1 or WP_048871640.1.
- ATP + UMP <-> ADP + UDP in the cytosol. UMP kinase (EC 2.7.4.4), encoded by WP_048870064.1 or WP_048871194.1.
- ATP + CMP <-> ADP + CDP in the cytosol. Cytidylate kinase (CMP) (EC 2.7.4.25), encoded by WP_048870064.1 or WP_048871194.1.
- ATP + CDP <-> ADP + CTP in the cytosol. Nucleoside-diphosphate kinase (ATP:CDP) (EC 2.7.4.6), encoded by WP_048871635.1.
- CTP + H2O -> CDP + H+ + Phosphate in the cytosol. Nucleoside-triphosphatase (CTP) (EC 3.6.1.5), encoded by WP_048866983.1.
- CDP + H+ + Phosphoenolpyruvate -> CTP + Pyruvate in the cytosol. Pyruvate kinase(4) (EC 2.7.1.40), encoded by WP_048869418.1.
- CTP + H2O -> CMP + H+ + Diphosphate in the cytosol. Nucleoside triphosphate pyrophosphorylase (ctp) (EC 3.6.1.8), encoded by WP_048867323.1.
- CDP + Reduced thioredoxin -> DCDP + H2O + Oxidized thioredoxin in the cytosol. Ribonucleoside-diphosphate reductase (CDP) (EC 1.17.4.1), encoded by WP_048867088.1.
- ATP + DCMP <-> ADP + DCDP in the cytosol. Cytidylate kinase (dCMP) (EC 2.7.4.25), encoded by WP_048871194.1.
- ATP + DCDP <-> ADP + DCTP in the cytosol. Nucleoside-diphosphate kinase (ATP:dCDP) (EC 2.7.4.6), encoded by WP_048871635.1.
- DCTP + H+ + H2O -> DUTP + Ammonium in the cytosol. DCTP deaminase (EC 3.5.4.13), encoded by WP_048867164.1.
- DUTP + H2O -> DUMP + H+ + Diphosphate in the cytosol. DUTP diphosphatase (EC 3.6.1.23), encoded by WP_048871858.1.
- DUMP + H2O -> Deoxyuridine + Phosphate in the cytosol. 5'-nucleotidase (dUMP) (EC 3.1.3.89), encoded by WP_048871640.1.
- ATP + Deoxyuridine -> ADP + DUMP + H+ in the cytosol. Deoxyuridine kinase (ATP:Deoxyuridine) (EC 2.7.1.21), no gene assigned.
- DUMP + 5,10-Methylenetetrahydrofolate -> 7,8-Dihydrofolate + DTMP in the cytosol. Thymidylate synthase (EC 2.1.1.45), encoded by WP_048867163.1 or WP_048869289.1.
- ATP + DTMP <-> ADP + DTDP in the cytosol. DTMP kinase (EC 2.7.4.9), encoded by WP_048868334.1.
- ATP + DTDP <-> ADP + DTTP in the cytosol. Nucleoside-diphosphate kinase (ATP:dTDP) (EC 2.7.4.6), encoded by WP_048871635.1.
- DTTP + H2O -> DTMP + H+ + Diphosphate in the cytosol. Nucleoside triphosphate pyrophosphorylase (dttp) (EC 3.6.1.19), encoded by WP_048871858.1.
- DTMP + H2O -> Phosphate + Thymidine in the cytosol. 5'-nucleotidase (dTMP) (EC 3.1.3.89), encoded by WP_048871640.1.
- ATP + Thymidine -> ADP + DTMP + H+ in the cytosol. Thymidine kinase (ATP:thymidine) (EC 2.7.1.21), no gene assigned.
- ATP + DUMP <-> ADP + DUDP in the cytosol. Uridylate kinase (dUMP) (EC 2.7.4.9), encoded by WP_048871194.1.
- ATP + DUDP <-> ADP + DUTP in the cytosol. Nucleoside-diphosphate kinase (ATP:dUDP) (EC 2.7.4.6), encoded by WP_048871635.1.
- DCTP + H2O -> DCMP + H+ + Diphosphate in the cytosol. Nucleoside triphosphate pyrophosphorylase (dctp) (EC 3.6.1.65), encoded by WP_048871858.1.
- ATP + DAMP <-> ADP + DADP in the cytosol. Deoxyadenylate kinase (EC 2.7.4.3), encoded by WP_048866235.1 or WP_048868715.1.
- ATP + DADP <-> ADP + DATP in the cytosol. Nucleoside-diphosphate kinase (ATP:dADP) (EC 2.7.4.6), encoded by WP_048871635.1.
- 2 GTP -> 2 Diphosphate + Cyclic diguanosine monophosphate in the cytosol. Diguanylate cyclase, encoded by WP_048866709.1 or WP_048867029.1 or WP_048867483.1 or WP_048869827.1 or WP_048870377.1 or WP_048871531.1 or WP_052486188.1 or WP_063773026.1 or WP_071654258.1 or WP_071654346.1.
- GTP + 2 H2O -> GMP + 2 H+ + 2 Phosphate in the cytosol. GTP diphosphohydrolase (EC 3.6.1.5), encoded by WP_048866662.1.
- ATP + GMP <-> ADP + GDP in the cytosol. Guanylate kinase (GMP:ATP) (EC 2.7.4.8), encoded by WP_048870971.1.
- GMP + H2O -> Guanosine + Phosphate in the cytosol. 5'-nucleotidase (GMP) (EC 3.1.3.5), encoded by WP_048867423.1.
- GTP + H+ + H2O -> Ammonium + XTP in the cytosol. GTP amine hydrolysis (spontaneous), spontaneous (no gene).
- H2O + XTP -> H+ + Diphosphate + Xanthosine 5'-phosphate in the cytosol. Nucleoside triphosphate pyrophosphorylase (xtp) (EC 3.6.1.66), encoded by WP_048871120.1.
- H2O + Xanthosine 5'-phosphate -> Phosphate + Xanthosine in the cytosol. 5'-nucleotidase (XMP) (EC 3.1.3.5), encoded by WP_048867423.1.
- H2O + Xanthosine -> D-Ribose + Xanthine in the cytosol. Xanthosine hydrolase (EC 3.2.2.1), no gene assigned.
- 5-Phospho-alpha-D-ribose 1-diphosphate + Xanthine -> Diphosphate + Xanthosine 5'-phosphate in the cytosol. Xanthine phosphoribosyltransferase (EC 2.4.2.8), encoded by WP_048868129.1.
- GTP -> 3',5'-Cyclic GMP + Diphosphate in the cytosol. Guanylate cyclase (EC 4.6.1.2), encoded by WP_048868064.1 or WP_048868591.1.
- 3',5'-Cyclic GMP + H2O -> GMP + H+ in the cytosol. 3',5'-cyclic-nucleotide phosphodiesterase (EC 3.1.4.35), encoded by WP_048869129.1.
- Guanine + H+ + H2O -> Ammonium + Xanthine in the cytosol. Guanine deaminase (EC 3.5.4.3), encoded by WP_048867717.1.
- Guanine + 5-Phospho-alpha-D-ribose 1-diphosphate -> GMP + Diphosphate in the cytosol. Guanine phosphoribosyltransferase (EC 2.4.2.8), encoded by WP_048868129.1.
- H2O + 5-Phosphoguanylyl(3->5)guanosine -> 2 GMP + H+ in the cytosol. Linear diguanylate phosphodiesterase, no gene assigned.
- ATP + GDP <-> ADP + GTP in the cytosol. Nucleoside-diphosphate kinase (ATP:GDP) (EC 2.7.4.6), encoded by WP_048871635.1.
- ATP + UDP <-> ADP + UTP in the cytosol. Nucleoside-diphosphate kinase (ATP:UDP) (EC 2.7.4.6), encoded by WP_048871635.1.
- H2O + UTP -> H+ + Diphosphate + UMP in the cytosol. Nucleoside triphosphate pyrophosphorylase (utp) (EC 3.6.1.8), encoded by WP_048867323.1.
- ATP + H+ + Nicotinate D-ribonucleotide <-> Deamino-NAD+ + Diphosphate in the cytosol. Nicotinate-nucleotide adenylyltransferase (EC 2.7.7.18), encoded by WP_048868703.1.
- CMP + H2O -> Cytidine + Phosphate in the cytosol. 5'-nucleotidase (CMP) (EC 3.1.3.91), encoded by WP_048866987.1 or WP_048867423.1 or WP_048868041.1.
- DAMP + H2O -> Deoxyadenosine + Phosphate in the cytosol. 5'-nucleotidase (dAMP) (EC 3.1.3.89), no gene assigned.
- Deoxyadenosine + H+ + H2O -> Deoxyinosine + Ammonium in the cytosol. Deoxyadenosine deaminase (EC 3.5.4.4), encoded by WP_048867458.1.
- Deoxyinosine + Phosphate <-> 2-Deoxy-D-ribose 1-phosphate + Hypoxanthine in the cytosol. Purine-nucleoside phosphorylase (Deoxyinosine) (EC 2.4.2.4), no gene assigned.
- Hypoxanthine + 5-Phospho-alpha-D-ribose 1-diphosphate -> IMP + Diphosphate in the cytosol. Hypoxanthine phosphoribosyltransferase (Hypoxanthine) (EC 2.4.2.8), encoded by WP_048868129.1.
- AMP + H2O -> Adenosine + Phosphate in the cytosol. 5'-nucleotidase (AMP) (EC 3.1.3.5), encoded by WP_048866987.1 or WP_048867423.1 or WP_048868041.1.
- Adenosine + H+ + H2O -> Inosine + Ammonium in the cytosol. Adenosine deaminase (EC 3.5.4.4), encoded by WP_048867458.1.
- GTP + H2O -> GDP + H+ + Phosphate in the cytosol. Nucleoside-triphosphatase (GTP) (EC 3.6.5.6), encoded by WP_048866983.1.
- GTP + H2O -> GMP + H+ + Diphosphate in the cytosol. Nucleoside triphosphate pyrophosphorylase (gtp) (EC 3.6.1.8), encoded by WP_048867323.1 or WP_048870241.1 or WP_048870940.1.
- H+ + Phosphoenolpyruvate + UDP -> Pyruvate + UTP in the cytosol. Pyruvate kinase(2) (EC 2.7.1.40), encoded by WP_048869418.1.
- GDP + H+ + Phosphoenolpyruvate -> GTP + Pyruvate in the cytosol. Pyruvate kinase(3) (EC 2.7.1.40), encoded by WP_048869418.1.
- ADP + Reduced thioredoxin -> DADP + H2O + Oxidized thioredoxin in the cytosol. Ribonucleoside-diphosphate reductase (ADP) (EC 1.17.4.1), encoded by WP_048867088.1.
- GDP + Reduced thioredoxin -> DGDP + H2O + Oxidized thioredoxin in the cytosol. Ribonucleoside-diphosphate reductase (GDP) (EC 1.17.4.1), encoded by WP_048867088.1.
- ATP + DGMP <-> ADP + DGDP in the cytosol. Deoxyguanylate kinase (dGMP:ATP) (EC 2.7.4.8), no gene assigned.
- ATP + DGDP <-> ADP + DGTP in the cytosol. Nucleoside-diphosphate kinase (ATP:dGDP) (EC 2.7.4.6), encoded by WP_048871635.1.
- DGTP + H2O -> DGMP + H+ + Diphosphate in the cytosol. Nucleoside triphosphate pyrophosphorylase (dgtp) (EC 3.6.1.19), encoded by WP_048870241.1 or WP_048870940.1.
- Reduced thioredoxin + UDP -> DUDP + H2O + Oxidized thioredoxin in the cytosol. Ribonucleoside-diphosphate reductase (UDP) (EC 1.17.4.1), encoded by WP_048867088.1.

Subsystem: Nucleotide Salvage Pathway